# gene02647-v1.0-hybrid targets (part 2 of 4)

Organism: Fragaria vesca
Source: PlantRegMap
Method: promoter scan with the factor's binding motif, no further support

Genes with the motif in their promoter, continued:
gene03494-v1.0-hybrid, gene20683-v1.0-hybrid, gene22555-v1.0-hybrid, gene25746-v1.0-hybrid, gene27757-v1.0-hybrid, gene28320-v1.0-hybrid, gene21354-v1.0-hybrid, gene13489-v1.0-hybrid, gene19241-v1.0-hybrid, gene15422-v1.0-hybrid, gene12463-v1.0-hybrid, gene26677-v1.0-hybrid, gene29369-v1.0-hybrid, gene02031-v1.0-hybrid, gene10380-v1.0-hybrid, gene07544-v1.0-hybrid, gene00946-v1.0-hybrid, gene29026-v1.0-hybrid, gene19974-v1.0-hybrid, gene34558-v1.0-hybrid, gene21653-v1.0-hybrid, gene31724-v1.0-hybrid, gene12391-v1.0-hybrid, gene25333-v1.0-hybrid, gene07067-v1.0-hybrid,
gene00191-v1.0-hybrid, gene25267-v1.0-hybrid, gene15163-v1.0-hybrid, gene29376-v1.0-hybrid, gene03530-v1.0-hybrid, gene13452-v1.0-hybrid, gene08770-v1.0-hybrid, gene16805-v1.0-hybrid, gene28958-v1.0-hybrid, gene01152-v1.0-hybrid, gene03908-v1.0-hybrid, gene03872-v1.0-hybrid, gene32531-v1.0-hybrid, gene08212-v1.0-hybrid, gene11207-v1.0-hybrid, gene17884-v1.0-hybrid, gene10743-v1.0-hybrid, gene14652-v1.0-hybrid, gene09624-v1.0-hybrid, gene28652-v1.0-hybrid, gene21621-v1.0-hybrid, gene05090-v1.0-hybrid, gene32644-v1.0-hybrid, gene32332-v1.0-hybrid, gene22183-v1.0-hybrid,
gene28423-v1.0-hybrid, gene03590-v1.0-hybrid, gene32633-v1.0-hybrid, gene01108-v1.0-hybrid, gene03447-v1.0-hybrid, gene12883-v1.0-hybrid, gene28031-v1.0-hybrid, gene11086-v1.0-hybrid, gene29359-v1.0-hybrid, gene24795-v1.0-hybrid, gene20141-v1.0-hybrid, gene28185-v1.0-hybrid, gene10582-v1.0-hybrid, gene13407-v1.0-hybrid, gene21389-v1.0-hybrid, gene03200-v1.0-hybrid, gene27692-v1.0-hybrid, gene26870-v1.0-hybrid, gene18219-v1.0-hybrid, gene33817-v1.0-hybrid, gene16580-v1.0-hybrid, gene27538-v1.0-hybrid, gene16025-v1.0-hybrid, gene08642-v1.0-hybrid, gene22057-v1.0-hybrid,
gene24516-v1.0-hybrid, gene11606-v1.0-hybrid, gene19785-v1.0-hybrid, gene20931-v1.0-hybrid, gene22389-v1.0-hybrid, gene18755-v1.0-hybrid, gene24819-v1.0-hybrid, gene02099-v1.0-hybrid, gene16657-v1.0-hybrid, gene13326-v1.0-hybrid, gene02558-v1.0-hybrid, gene20809-v1.0-hybrid, gene18264-v1.0-hybrid, gene29546-v1.0-hybrid, gene20686-v1.0-hybrid, gene34614-v1.0-hybrid, gene23073-v1.0-hybrid, gene06534-v1.0-hybrid, gene02645-v1.0-hybrid, gene03315-v1.0-hybrid, gene15989-v1.0-hybrid, gene00270-v1.0-hybrid, gene14251-v1.0-hybrid, gene22104-v1.0-hybrid, gene21520-v1.0-hybrid,
gene05848-v1.0-hybrid, gene10317-v1.0-hybrid, gene07377-v1.0-hybrid, gene02503-v1.0-hybrid, gene30954-v1.0-hybrid, gene17873-v1.0-hybrid, gene10944-v1.0-hybrid, gene05251-v1.0-hybrid, gene19822-v1.0-hybrid, gene16076-v1.0-hybrid, gene10820-v1.0-hybrid, gene20216-v1.0-hybrid, gene27680-v1.0-hybrid, gene11313-v1.0-hybrid, gene07917-v1.0-hybrid, gene22739-v1.0-hybrid, gene25077-v1.0-hybrid, gene19446-v1.0-hybrid, gene20609-v1.0-hybrid, gene22844-v1.0-hybrid, gene19081-v1.0-hybrid, gene20480-v1.0-hybrid, gene09535-v1.0-hybrid, gene02016-v1.0-hybrid, gene08542-v1.0-hybrid,
gene13513-v1.0-hybrid, gene26509-v1.0-hybrid, gene01379-v1.0-hybrid, gene35205-v1.0-hybrid, gene13268-v1.0-hybrid, gene27717-v1.0-hybrid, gene31250-v1.0-hybrid, gene34227-v1.0-hybrid, gene26828-v1.0-hybrid, gene14190-v1.0-hybrid, gene13180-v1.0-hybrid, gene27108-v1.0-hybrid, gene15068-v1.0-hybrid, gene15349-v1.0-hybrid, gene23720-v1.0-hybrid, gene28914-v1.0-hybrid, gene21522-v1.0-hybrid, gene10368-v1.0-hybrid, gene26893-v1.0-hybrid, gene05896-v1.0-hybrid, gene02089-v1.0-hybrid, gene00738-v1.0-hybrid, gene05753-v1.0-hybrid, gene23240-v1.0-hybrid, gene19798-v1.0-hybrid,
gene01816-v1.0-hybrid, gene14163-v1.0-hybrid, gene15750-v1.0-hybrid, gene08907-v1.0-hybrid, gene07556-v1.0-hybrid, gene07897-v1.0-hybrid, gene09342-v1.0-hybrid, gene27081-v1.0-hybrid, gene09390-v1.0-hybrid, gene05129-v1.0-hybrid, gene15800-v1.0-hybrid, gene29624-v1.0-hybrid, gene19447-v1.0-hybrid, gene18175-v1.0-hybrid, gene14664-v1.0-hybrid, gene23066-v1.0-hybrid, gene13090-v1.0-hybrid, gene28493-v1.0-hybrid, gene01961-v1.0-hybrid, gene32110-v1.0-hybrid, gene22934-v1.0-hybrid, gene25855-v1.0-hybrid, gene28971-v1.0-hybrid, gene27679-v1.0-hybrid, gene07519-v1.0-hybrid,
gene08177-v1.0-hybrid, gene31121-v1.0-hybrid, gene14935-v1.0-hybrid, gene13231-v1.0-hybrid, gene31832-v1.0-hybrid, gene02033-v1.0-hybrid, gene20508-v1.0-hybrid, gene14273-v1.0-hybrid, gene08607-v1.0-hybrid, gene23628-v1.0-hybrid, gene05009-v1.0-hybrid, gene31678-v1.0-hybrid, gene26448-v1.0-hybrid, gene17566-v1.0-hybrid, gene11571-v1.0-hybrid, gene25885-v1.0-hybrid, gene31151-v1.0-hybrid, gene11408-v1.0-hybrid, gene34744-v1.0-hybrid, gene22469-v1.0-hybrid, gene06398-v1.0-hybrid, gene02279-v1.0-hybrid, gene10034-v1.0-hybrid, gene17997-v1.0-hybrid, gene12021-v1.0-hybrid,
gene17394-v1.0-hybrid, gene17021-v1.0-hybrid, gene23339-v1.0-hybrid, gene34631-v1.0-hybrid, gene24392-v1.0-hybrid, gene19540-v1.0-hybrid, gene05000-v1.0-hybrid, gene17060-v1.0-hybrid, gene14463-v1.0-hybrid, gene30458-v1.0-hybrid, gene00804-v1.0-hybrid, gene17652-v1.0-hybrid, gene28636-v1.0-hybrid, gene30276-v1.0-hybrid, gene25865-v1.0-hybrid, gene08336-v1.0-hybrid, gene34481-v1.0-hybrid, gene10737-v1.0-hybrid, gene30652-v1.0-hybrid, gene15647-v1.0-hybrid, gene20592-v1.0-hybrid, gene35073-v1.0-hybrid, gene10232-v1.0-hybrid, gene15709-v1.0-hybrid, gene03115-v1.0-hybrid,
gene18871-v1.0-hybrid, gene25093-v1.0-hybrid, gene27887-v1.0-hybrid, gene22996-v1.0-hybrid, gene23989-v1.0-hybrid, gene16607-v1.0-hybrid, gene00479-v1.0-hybrid, gene15681-v1.0-hybrid, gene02193-v1.0-hybrid, gene24813-v1.0-hybrid, gene30085-v1.0-hybrid, gene17734-v1.0-hybrid, gene25049-v1.0-hybrid, gene21761-v1.0-hybrid, gene07557-v1.0-hybrid, gene29746-v1.0-hybrid, gene17114-v1.0-hybrid, gene19500-v1.0-hybrid, gene10376-v1.0-hybrid, gene23733-v1.0-hybrid, gene29307-v1.0-hybrid, gene21418-v1.0-hybrid, gene08131-v1.0-hybrid, gene29654-v1.0-hybrid, gene19155-v1.0-hybrid,
gene02615-v1.0-hybrid, gene20593-v1.0-hybrid, gene27748-v1.0-hybrid, gene09238-v1.0-hybrid, gene26198-v1.0-hybrid, gene26280-v1.0-hybrid, gene17861-v1.0-hybrid, gene02158-v1.0-hybrid, gene16666-v1.0-hybrid, gene28206-v1.0-hybrid, gene28072-v1.0-hybrid, gene01331-v1.0-hybrid, gene17707-v1.0-hybrid, gene12296-v1.0-hybrid, gene24393-v1.0-hybrid, gene16026-v1.0-hybrid, gene22193-v1.0-hybrid, gene11728-v1.0-hybrid, gene05796-v1.0-hybrid, gene30854-v1.0-hybrid, gene19753-v1.0-hybrid, gene01856-v1.0-hybrid, gene06591-v1.0-hybrid, gene31573-v1.0-hybrid, gene32623-v1.0-hybrid,
gene06032-v1.0-hybrid, gene16411-v1.0-hybrid, gene07792-v1.0-hybrid, gene00598-v1.0-hybrid, gene30674-v1.0-hybrid, gene00245-v1.0-hybrid, gene18192-v1.0-hybrid, gene27031-v1.0-hybrid, gene05701-v1.0-hybrid, gene04454-v1.0-hybrid, gene12034-v1.0-hybrid, gene03564-v1.0-hybrid, gene01336-v1.0-hybrid, gene14077-v1.0-hybrid, gene24190-v1.0-hybrid, gene02297-v1.0-hybrid, gene13673-v1.0-hybrid, gene10018-v1.0-hybrid, gene23658-v1.0-hybrid, gene09726-v1.0-hybrid, gene29840-v1.0-hybrid, gene07043-v1.0-hybrid, gene07711-v1.0-hybrid, gene12140-v1.0-hybrid, gene30381-v1.0-hybrid,
gene00440-v1.0-hybrid, gene11053-v1.0-hybrid, gene25540-v1.0-hybrid, gene17285-v1.0-hybrid, gene00426-v1.0-hybrid, gene15268-v1.0-hybrid, gene26108-v1.0-hybrid, gene00874-v1.0-hybrid, gene14914-v1.0-hybrid, gene23563-v1.0-hybrid, gene08395-v1.0-hybrid, gene29066-v1.0-hybrid, gene26516-v1.0-hybrid, gene34145-v1.0-hybrid, gene09382-v1.0-hybrid, gene10950-v1.0-hybrid, gene05598-v1.0-hybrid, gene05969-v1.0-hybrid, gene22603-v1.0-hybrid, gene28688-v1.0-hybrid, gene16136-v1.0-hybrid, gene13760-v1.0-hybrid, gene07931-v1.0-hybrid, gene08847-v1.0-hybrid, gene02701-v1.0-hybrid,
gene00536-v1.0-hybrid, gene25636-v1.0-hybrid, gene34628-v1.0-hybrid, gene26399-v1.0-hybrid, gene18975-v1.0-hybrid, gene02258-v1.0-hybrid, gene30229-v1.0-hybrid, gene00272-v1.0-hybrid, gene12185-v1.0-hybrid, gene29039-v1.0-hybrid, gene25074-v1.0-hybrid, gene25524-v1.0-hybrid, gene31059-v1.0-hybrid, gene19111-v1.0-hybrid, gene02267-v1.0-hybrid, gene11512-v1.0-hybrid, gene03368-v1.0-hybrid, gene13253-v1.0-hybrid, gene15993-v1.0-hybrid, gene05086-v1.0-hybrid, gene14157-v1.0-hybrid, gene26832-v1.0-hybrid, gene10867-v1.0-hybrid, gene29284-v1.0-hybrid, gene26311-v1.0-hybrid,
gene12983-v1.0-hybrid, gene29093-v1.0-hybrid, gene17742-v1.0-hybrid, gene13588-v1.0-hybrid, gene27413-v1.0-hybrid, gene23661-v1.0-hybrid, gene35204-v1.0-hybrid, gene16786-v1.0-hybrid, gene16777-v1.0-hybrid, gene25181-v1.0-hybrid, gene01069-v1.0-hybrid, gene01563-v1.0-hybrid, gene09188-v1.0-hybrid, gene26179-v1.0-hybrid, gene31628-v1.0-hybrid, gene15049-v1.0-hybrid, gene16573-v1.0-hybrid, gene07885-v1.0-hybrid, gene14247-v1.0-hybrid, gene08485-v1.0-hybrid, gene22813-v1.0-hybrid, gene00516-v1.0-hybrid, gene21046-v1.0-hybrid, gene05754-v1.0-hybrid, gene11109-v1.0-hybrid,
gene08056-v1.0-hybrid, gene21521-v1.0-hybrid, gene27688-v1.0-hybrid, gene02318-v1.0-hybrid, gene07966-v1.0-hybrid, gene05977-v1.0-hybrid, gene32248-v1.0-hybrid, gene23560-v1.0-hybrid, gene11963-v1.0-hybrid, gene16057-v1.0-hybrid, gene21820-v1.0-hybrid, gene31596-v1.0-hybrid, gene14339-v1.0-hybrid, gene26455-v1.0-hybrid, gene01470-v1.0-hybrid, gene21429-v1.0-hybrid, gene18084-v1.0-hybrid, gene25730-v1.0-hybrid, gene21623-v1.0-hybrid, gene06344-v1.0-hybrid, gene14892-v1.0-hybrid, gene06303-v1.0-hybrid, gene23671-v1.0-hybrid, gene21118-v1.0-hybrid, gene20651-v1.0-hybrid,
gene27582-v1.0-hybrid, gene03495-v1.0-hybrid, gene14775-v1.0-hybrid, gene09031-v1.0-hybrid, gene12474-v1.0-hybrid, gene04845-v1.0-hybrid, gene13759-v1.0-hybrid, gene13877-v1.0-hybrid, gene11632-v1.0-hybrid, gene23080-v1.0-hybrid, gene21854-v1.0-hybrid, gene29790-v1.0-hybrid, gene12923-v1.0-hybrid, gene08720-v1.0-hybrid, gene28723-v1.0-hybrid, gene34702-v1.0-hybrid, gene11440-v1.0-hybrid, gene01071-v1.0-hybrid, gene30494-v1.0-hybrid, gene14809-v1.0-hybrid, gene10445-v1.0-hybrid, gene05043-v1.0-hybrid, gene34647-v1.0-hybrid, gene10192-v1.0-hybrid, gene16248-v1.0-hybrid,
gene31405-v1.0-hybrid, gene17948-v1.0-hybrid, gene08969-v1.0-hybrid, gene26678-v1.0-hybrid, gene18324-v1.0-hybrid, gene34895-v1.0-hybrid, gene16455-v1.0-hybrid, gene08693-v1.0-hybrid, gene13286-v1.0-hybrid, gene18665-v1.0-hybrid, gene24039-v1.0-hybrid, gene05749-v1.0-hybrid, gene23545-v1.0-hybrid, gene31117-v1.0-hybrid, gene11905-v1.0-hybrid, gene14679-v1.0-hybrid, gene05562-v1.0-hybrid, gene00647-v1.0-hybrid, gene02640-v1.0-hybrid, gene30337-v1.0-hybrid, gene28119-v1.0-hybrid, gene04465-v1.0-hybrid, gene06084-v1.0-hybrid, gene25631-v1.0-hybrid, gene27118-v1.0-hybrid,
gene12803-v1.0-hybrid, gene12363-v1.0-hybrid, gene28217-v1.0-hybrid, gene22520-v1.0-hybrid, gene32378-v1.0-hybrid, gene23670-v1.0-hybrid, gene34601-v1.0-hybrid, gene02379-v1.0-hybrid, gene11600-v1.0-hybrid, gene07428-v1.0-hybrid, gene16354-v1.0-hybrid, gene09449-v1.0-hybrid, gene25921-v1.0-hybrid, gene03140-v1.0-hybrid, gene05994-v1.0-hybrid, gene18376-v1.0-hybrid, gene29477-v1.0-hybrid, gene19229-v1.0-hybrid, gene12392-v1.0-hybrid, gene34301-v1.0-hybrid, gene08250-v1.0-hybrid, gene31208-v1.0-hybrid, gene08014-v1.0-hybrid, gene15938-v1.0-hybrid, gene02420-v1.0-hybrid,
gene20699-v1.0-hybrid, gene32153-v1.0-hybrid, gene24614-v1.0-hybrid, gene32506-v1.0-hybrid, gene15072-v1.0-hybrid, gene01264-v1.0-hybrid, gene17187-v1.0-hybrid, gene02263-v1.0-hybrid, gene31890-v1.0-hybrid, gene08229-v1.0-hybrid, gene24276-v1.0-hybrid, gene11135-v1.0-hybrid, gene07386-v1.0-hybrid, gene07591-v1.0-hybrid, gene27571-v1.0-hybrid, gene24547-v1.0-hybrid, gene33970-v1.0-hybrid, gene19845-v1.0-hybrid, gene07050-v1.0-hybrid, gene13211-v1.0-hybrid, gene17477-v1.0-hybrid, gene17965-v1.0-hybrid, gene20902-v1.0-hybrid, gene12702-v1.0-hybrid, gene19896-v1.0-hybrid,
gene30699-v1.0-hybrid, gene13761-v1.0-hybrid, gene27432-v1.0-hybrid, gene25570-v1.0-hybrid, gene08356-v1.0-hybrid, gene18507-v1.0-hybrid, gene21270-v1.0-hybrid, gene03689-v1.0-hybrid, gene20719-v1.0-hybrid, gene14373-v1.0-hybrid, gene16857-v1.0-hybrid, gene34905-v1.0-hybrid, gene06578-v1.0-hybrid, gene18328-v1.0-hybrid, gene06475-v1.0-hybrid, gene29999-v1.0-hybrid, gene21402-v1.0-hybrid, gene27389-v1.0-hybrid, gene10522-v1.0-hybrid, gene07459-v1.0-hybrid, gene09056-v1.0-hybrid, gene28896-v1.0-hybrid, gene30332-v1.0-hybrid, gene26464-v1.0-hybrid, gene17931-v1.0-hybrid,
gene17601-v1.0-hybrid, gene19501-v1.0-hybrid, gene12569-v1.0-hybrid, gene06793-v1.0-hybrid, gene09881-v1.0-hybrid, gene09803-v1.0-hybrid, gene15897-v1.0-hybrid, gene24605-v1.0-hybrid, gene02507-v1.0-hybrid, gene08267-v1.0-hybrid, gene23614-v1.0-hybrid, gene14275-v1.0-hybrid, gene15338-v1.0-hybrid, gene31770-v1.0-hybrid, gene16813-v1.0-hybrid, gene00588-v1.0-hybrid, gene21375-v1.0-hybrid, gene01981-v1.0-hybrid, gene20117-v1.0-hybrid, gene30868-v1.0-hybrid, gene00843-v1.0-hybrid, gene18873-v1.0-hybrid, gene27154-v1.0-hybrid, gene29261-v1.0-hybrid, gene23456-v1.0-hybrid,
gene27055-v1.0-hybrid, gene31605-v1.0-hybrid, gene22860-v1.0-hybrid, gene01665-v1.0-hybrid, gene30444-v1.0-hybrid, gene31686-v1.0-hybrid, gene15908-v1.0-hybrid, gene13432-v1.0-hybrid, gene26975-v1.0-hybrid, gene20734-v1.0-hybrid, gene01814-v1.0-hybrid, gene12288-v1.0-hybrid, gene18093-v1.0-hybrid, gene08089-v1.0-hybrid, gene25141-v1.0-hybrid, gene21287-v1.0-hybrid, gene21689-v1.0-hybrid, gene22455-v1.0-hybrid, gene09848-v1.0-hybrid, gene03853-v1.0-hybrid, gene16766-v1.0-hybrid, gene32106-v1.0-hybrid, gene25657-v1.0-hybrid, gene26046-v1.0-hybrid, gene17888-v1.0-hybrid,
gene30586-v1.0-hybrid, gene15043-v1.0-hybrid, gene31404-v1.0-hybrid, gene10876-v1.0-hybrid, gene21044-v1.0-hybrid, gene10366-v1.0-hybrid, gene09037-v1.0-hybrid, gene15002-v1.0-hybrid, gene31728-v1.0-hybrid, gene08654-v1.0-hybrid, gene15004-v1.0-hybrid, gene17117-v1.0-hybrid, gene10993-v1.0-hybrid, gene01456-v1.0-hybrid, gene03252-v1.0-hybrid, gene16709-v1.0-hybrid, gene06331-v1.0-hybrid, gene29945-v1.0-hybrid, gene08273-v1.0-hybrid, gene26562-v1.0-hybrid, gene15891-v1.0-hybrid, gene12423-v1.0-hybrid, gene10489-v1.0-hybrid, gene15712-v1.0-hybrid, gene22533-v1.0-hybrid,
gene11872-v1.0-hybrid, gene03414-v1.0-hybrid, gene00446-v1.0-hybrid, gene20389-v1.0-hybrid, gene29050-v1.0-hybrid, gene02510-v1.0-hybrid, gene21821-v1.0-hybrid, gene24707-v1.0-hybrid, gene27019-v1.0-hybrid, gene05625-v1.0-hybrid, gene17612-v1.0-hybrid, gene19572-v1.0-hybrid, gene27089-v1.0-hybrid, gene13070-v1.0-hybrid, gene00762-v1.0-hybrid, gene34600-v1.0-hybrid, gene16053-v1.0-hybrid, gene29514-v1.0-hybrid, gene14790-v1.0-hybrid, gene28408-v1.0-hybrid, gene34950-v1.0-hybrid, gene01201-v1.0-hybrid, gene04778-v1.0-hybrid, gene22134-v1.0-hybrid, gene25210-v1.0-hybrid,
gene21891-v1.0-hybrid, gene26111-v1.0-hybrid, gene18782-v1.0-hybrid, gene16539-v1.0-hybrid, gene21867-v1.0-hybrid, gene01000-v1.0-hybrid, gene15464-v1.0-hybrid, gene19047-v1.0-hybrid, gene04977-v1.0-hybrid, gene07986-v1.0-hybrid, gene26164-v1.0-hybrid, gene05785-v1.0-hybrid, gene28709-v1.0-hybrid, gene01928-v1.0-hybrid, gene21813-v1.0-hybrid, gene32560-v1.0-hybrid, gene03616-v1.0-hybrid, gene23431-v1.0-hybrid, gene17904-v1.0-hybrid, gene01052-v1.0-hybrid, gene20562-v1.0-hybrid, gene17970-v1.0-hybrid, gene16746-v1.0-hybrid, gene02047-v1.0-hybrid, gene19872-v1.0-hybrid,
gene20524-v1.0-hybrid, gene04240-v1.0-hybrid, gene17735-v1.0-hybrid, gene12778-v1.0-hybrid, gene04784-v1.0-hybrid, gene16333-v1.0-hybrid, gene11325-v1.0-hybrid, gene09923-v1.0-hybrid, gene06114-v1.0-hybrid, gene10579-v1.0-hybrid, gene22281-v1.0-hybrid, gene15389-v1.0-hybrid, gene17168-v1.0-hybrid, gene18370-v1.0-hybrid, gene20665-v1.0-hybrid, gene24034-v1.0-hybrid, gene10240-v1.0-hybrid, gene23175-v1.0-hybrid, gene06507-v1.0-hybrid, gene17658-v1.0-hybrid, gene31511-v1.0-hybrid, gene01762-v1.0-hybrid, gene03907-v1.0-hybrid, gene00926-v1.0-hybrid, gene25209-v1.0-hybrid,
gene32285-v1.0-hybrid, gene05311-v1.0-hybrid, gene13300-v1.0-hybrid, gene28299-v1.0-hybrid, gene02654-v1.0-hybrid, gene10308-v1.0-hybrid, gene03716-v1.0-hybrid, gene21026-v1.0-hybrid, gene08786-v1.0-hybrid, gene31665-v1.0-hybrid, gene14427-v1.0-hybrid, gene26536-v1.0-hybrid, gene19082-v1.0-hybrid, gene11548-v1.0-hybrid, gene17595-v1.0-hybrid, gene23666-v1.0-hybrid, gene27796-v1.0-hybrid, gene09912-v1.0-hybrid, gene17577-v1.0-hybrid, gene10662-v1.0-hybrid, gene09319-v1.0-hybrid, gene24063-v1.0-hybrid, gene18314-v1.0-hybrid, gene14489-v1.0-hybrid, gene32229-v1.0-hybrid,
gene25510-v1.0-hybrid, gene12783-v1.0-hybrid, gene27732-v1.0-hybrid, gene34462-v1.0-hybrid, gene24697-v1.0-hybrid, gene22704-v1.0-hybrid, gene16466-v1.0-hybrid, gene26136-v1.0-hybrid, gene14312-v1.0-hybrid, gene30328-v1.0-hybrid, gene16810-v1.0-hybrid, gene03139-v1.0-hybrid, gene16273-v1.0-hybrid, gene14711-v1.0-hybrid, gene30439-v1.0-hybrid, gene09895-v1.0-hybrid, gene02298-v1.0-hybrid, gene07388-v1.0-hybrid, gene01426-v1.0-hybrid, gene06004-v1.0-hybrid, gene24761-v1.0-hybrid, gene16628-v1.0-hybrid, gene21517-v1.0-hybrid, gene16196-v1.0-hybrid, gene09470-v1.0-hybrid,
gene30157-v1.0-hybrid, gene06827-v1.0-hybrid, gene24163-v1.0-hybrid, gene20572-v1.0-hybrid, gene14261-v1.0-hybrid, gene05192-v1.0-hybrid, gene13328-v1.0-hybrid, gene03475-v1.0-hybrid, gene10539-v1.0-hybrid, gene12814-v1.0-hybrid, gene32102-v1.0-hybrid, gene10795-v1.0-hybrid, gene24577-v1.0-hybrid, gene01968-v1.0-hybrid, gene09044-v1.0-hybrid, gene28321-v1.0-hybrid, gene04806-v1.0-hybrid, gene13190-v1.0-hybrid, gene13753-v1.0-hybrid, gene12701-v1.0-hybrid, gene07637-v1.0-hybrid, gene06894-v1.0-hybrid, gene14066-v1.0-hybrid, gene11602-v1.0-hybrid, gene35229-v1.0-hybrid,
gene25985-v1.0-hybrid, gene00763-v1.0-hybrid, gene32200-v1.0-hybrid, gene26365-v1.0-hybrid, gene31744-v1.0-hybrid, gene21126-v1.0-hybrid, gene06514-v1.0-hybrid, gene00277-v1.0-hybrid, gene18422-v1.0-hybrid, gene23747-v1.0-hybrid, gene34315-v1.0-hybrid, gene11051-v1.0-hybrid, gene30609-v1.0-hybrid, gene29598-v1.0-hybrid, gene02268-v1.0-hybrid, gene31258-v1.0-hybrid, gene06531-v1.0-hybrid, gene18906-v1.0-hybrid, gene10289-v1.0-hybrid, gene16661-v1.0-hybrid, gene30451-v1.0-hybrid, gene19838-v1.0-hybrid, gene25496-v1.0-hybrid, gene03612-v1.0-hybrid, gene03614-v1.0-hybrid,
gene26990-v1.0-hybrid, gene14326-v1.0-hybrid, gene23879-v1.0-hybrid, gene07776-v1.0-hybrid, gene12822-v1.0-hybrid, gene12828-v1.0-hybrid, gene18367-v1.0-hybrid, gene20866-v1.0-hybrid, gene32059-v1.0-hybrid, gene28044-v1.0-hybrid, gene15423-v1.0-hybrid, gene11589-v1.0-hybrid, gene10872-v1.0-hybrid, gene28599-v1.0-hybrid, gene23261-v1.0-hybrid, gene08031-v1.0-hybrid, gene25833-v1.0-hybrid, gene32047-v1.0-hybrid, gene16507-v1.0-hybrid, gene23257-v1.0-hybrid, gene27376-v1.0-hybrid, gene28605-v1.0-hybrid, gene28878-v1.0-hybrid, gene04773-v1.0-hybrid, gene26535-v1.0-hybrid,
gene29269-v1.0-hybrid, gene13301-v1.0-hybrid, gene07742-v1.0-hybrid, gene04985-v1.0-hybrid, gene19311-v1.0-hybrid, gene10839-v1.0-hybrid, gene00744-v1.0-hybrid, gene12528-v1.0-hybrid, gene03009-v1.0-hybrid, gene12801-v1.0-hybrid, gene04303-v1.0-hybrid, gene15195-v1.0-hybrid, gene32588-v1.0-hybrid, gene18578-v1.0-hybrid, gene21856-v1.0-hybrid, gene10430-v1.0-hybrid, gene24854-v1.0-hybrid, gene20042-v1.0-hybrid, gene03415-v1.0-hybrid, gene06468-v1.0-hybrid, gene00627-v1.0-hybrid, gene04165-v1.0-hybrid, gene12409-v1.0-hybrid, gene34218-v1.0-hybrid, gene13798-v1.0-hybrid,
gene32238-v1.0-hybrid, gene31901-v1.0-hybrid, gene30535-v1.0-hybrid, gene01409-v1.0-hybrid, gene14996-v1.0-hybrid, gene28389-v1.0-hybrid, gene20169-v1.0-hybrid, gene13606-v1.0-hybrid, gene29462-v1.0-hybrid, gene22729-v1.0-hybrid, gene26787-v1.0-hybrid, gene33915-v1.0-hybrid, gene25055-v1.0-hybrid, gene12202-v1.0-hybrid, gene03366-v1.0-hybrid, gene13000-v1.0-hybrid, gene00793-v1.0-hybrid, gene18000-v1.0-hybrid, gene11862-v1.0-hybrid, gene27535-v1.0-hybrid, gene29904-v1.0-hybrid, gene30084-v1.0-hybrid, gene22749-v1.0-hybrid, gene23094-v1.0-hybrid, gene30059-v1.0-hybrid,
gene12066-v1.0-hybrid, gene20983-v1.0-hybrid, gene25360-v1.0-hybrid, gene05868-v1.0-hybrid, gene09193-v1.0-hybrid, gene10772-v1.0-hybrid, gene12630-v1.0-hybrid, gene29056-v1.0-hybrid, gene21942-v1.0-hybrid, gene33980-v1.0-hybrid, gene20192-v1.0-hybrid, gene10109-v1.0-hybrid, gene26706-v1.0-hybrid, gene27952-v1.0-hybrid, gene28516-v1.0-hybrid, gene34943-v1.0-hybrid, gene30286-v1.0-hybrid, gene34653-v1.0-hybrid, gene10033-v1.0-hybrid, gene30287-v1.0-hybrid, gene02672-v1.0-hybrid, gene29957-v1.0-hybrid, gene03351-v1.0-hybrid, gene21208-v1.0-hybrid, gene14901-v1.0-hybrid,
gene17871-v1.0-hybrid, gene25257-v1.0-hybrid, gene01464-v1.0-hybrid, gene21514-v1.0-hybrid, gene23129-v1.0-hybrid, gene01882-v1.0-hybrid, gene17963-v1.0-hybrid, gene12678-v1.0-hybrid, gene17286-v1.0-hybrid, gene07351-v1.0-hybrid, gene06353-v1.0-hybrid, gene34156-v1.0-hybrid, gene14698-v1.0-hybrid, gene29273-v1.0-hybrid, gene03048-v1.0-hybrid, gene09533-v1.0-hybrid, gene11226-v1.0-hybrid, gene01581-v1.0-hybrid, gene18579-v1.0-hybrid, gene31771-v1.0-hybrid, gene13027-v1.0-hybrid, gene14207-v1.0-hybrid, gene20069-v1.0-hybrid, gene31475-v1.0-hybrid, gene27607-v1.0-hybrid,
gene27635-v1.0-hybrid, gene23581-v1.0-hybrid, gene34289-v1.0-hybrid, gene01613-v1.0-hybrid, gene11214-v1.0-hybrid, gene01094-v1.0-hybrid, gene17280-v1.0-hybrid, gene26731-v1.0-hybrid, gene21265-v1.0-hybrid, gene08875-v1.0-hybrid, gene07937-v1.0-hybrid, gene34267-v1.0-hybrid, gene16436-v1.0-hybrid, gene05064-v1.0-hybrid, gene25654-v1.0-hybrid, gene32170-v1.0-hybrid, gene34328-v1.0-hybrid, gene26185-v1.0-hybrid, gene34264-v1.0-hybrid, gene31794-v1.0-hybrid, gene16707-v1.0-hybrid, gene03865-v1.0-hybrid, gene11620-v1.0-hybrid, gene18031-v1.0-hybrid, gene34455-v1.0-hybrid,
gene22740-v1.0-hybrid, gene15040-v1.0-hybrid, gene31487-v1.0-hybrid, gene09871-v1.0-hybrid, gene06744-v1.0-hybrid, gene14480-v1.0-hybrid, gene10639-v1.0-hybrid, gene04883-v1.0-hybrid, gene04447-v1.0-hybrid, gene29573-v1.0-hybrid, gene02457-v1.0-hybrid, gene25539-v1.0-hybrid, gene04533-v1.0-hybrid, gene30316-v1.0-hybrid, gene33918-v1.0-hybrid, gene01525-v1.0-hybrid, gene15296-v1.0-hybrid, gene13786-v1.0-hybrid, gene26128-v1.0-hybrid, gene19180-v1.0-hybrid, gene26590-v1.0-hybrid, gene06732-v1.0-hybrid, gene01608-v1.0-hybrid, gene28649-v1.0-hybrid, gene34850-v1.0-hybrid,
gene06832-v1.0-hybrid, gene31739-v1.0-hybrid, gene23873-v1.0-hybrid, gene18469-v1.0-hybrid, gene13159-v1.0-hybrid, gene13437-v1.0-hybrid, gene25634-v1.0-hybrid, gene28372-v1.0-hybrid, gene29897-v1.0-hybrid, gene25252-v1.0-hybrid, gene13653-v1.0-hybrid, gene12005-v1.0-hybrid, gene00844-v1.0-hybrid, gene08821-v1.0-hybrid, gene13069-v1.0-hybrid, gene08596-v1.0-hybrid, gene20254-v1.0-hybrid, gene09201-v1.0-hybrid, gene16945-v1.0-hybrid, gene23428-v1.0-hybrid, gene17511-v1.0-hybrid, gene11659-v1.0-hybrid, gene12052-v1.0-hybrid, gene10731-v1.0-hybrid, gene04894-v1.0-hybrid,
gene25987-v1.0-hybrid, gene19086-v1.0-hybrid, gene24086-v1.0-hybrid, gene11533-v1.0-hybrid, gene07664-v1.0-hybrid, gene23623-v1.0-hybrid, gene12536-v1.0-hybrid, gene14671-v1.0-hybrid, gene15275-v1.0-hybrid, gene20243-v1.0-hybrid, gene08348-v1.0-hybrid, gene10796-v1.0-hybrid, gene10671-v1.0-hybrid, gene15660-v1.0-hybrid, gene21106-v1.0-hybrid, gene16397-v1.0-hybrid, gene02509-v1.0-hybrid, gene09736-v1.0-hybrid, gene27392-v1.0-hybrid, gene14081-v1.0-hybrid, gene21692-v1.0-hybrid, gene31711-v1.0-hybrid, gene29660-v1.0-hybrid, gene18685-v1.0-hybrid, gene17186-v1.0-hybrid,
gene05296-v1.0-hybrid, gene06103-v1.0-hybrid, gene11340-v1.0-hybrid, gene10629-v1.0-hybrid, gene28548-v1.0-hybrid, gene01868-v1.0-hybrid, gene10390-v1.0-hybrid, gene05899-v1.0-hybrid, gene10304-v1.0-hybrid, gene10745-v1.0-hybrid, gene34634-v1.0-hybrid, gene18001-v1.0-hybrid, gene31277-v1.0-hybrid, gene24463-v1.0-hybrid, gene05431-v1.0-hybrid, gene11519-v1.0-hybrid, gene05646-v1.0-hybrid, gene13141-v1.0-hybrid, gene13458-v1.0-hybrid, gene08489-v1.0-hybrid, gene09394-v1.0-hybrid, gene27487-v1.0-hybrid, gene09148-v1.0-hybrid, gene15293-v1.0-hybrid, gene16038-v1.0-hybrid,
gene12727-v1.0-hybrid, gene14947-v1.0-hybrid, gene05631-v1.0-hybrid, gene14031-v1.0-hybrid, gene10535-v1.0-hybrid, gene08270-v1.0-hybrid, gene28508-v1.0-hybrid, gene18430-v1.0-hybrid, gene01373-v1.0-hybrid, gene00830-v1.0-hybrid, gene34028-v1.0-hybrid, gene34540-v1.0-hybrid, gene10167-v1.0-hybrid, gene15118-v1.0-hybrid, gene14814-v1.0-hybrid, gene03960-v1.0-hybrid, gene09743-v1.0-hybrid, gene08647-v1.0-hybrid, gene00978-v1.0-hybrid, gene25231-v1.0-hybrid, gene12053-v1.0-hybrid, gene21344-v1.0-hybrid, gene28907-v1.0-hybrid, gene06479-v1.0-hybrid, gene02397-v1.0-hybrid
